Organism: Roseivivax jejudonensis. Proteins placed by automatic annotation (unreviewed entries).

Sub-pathway: L-kynurenine from L-tryptophan
Step 1 of 2: tryptophan 2,3-dioxygenase (EC 1.13.11.11). Genes: kynA (ROJ8625_03173, A0A1X6ZVF2)
  L-tryptophan + O2 = N-formyl-L-kynurenine [RHEA:24536]

Pathway: L-tryptophan degradation via kynurenine pathway (amino-acid degradation) in Roseivivax jejudonensis.
